A KEGG organism pathway
Organism: Phocaeicola vulgatus (Prokaryotes > Bacteria > Bacteroidota > Phocaeicola)
Projected from a reference pathway through KEGG orthologs, so not all of it need apply to this organism.

Genes
* BVU_2699: putative choloylglycine hydrolase [K01442; EC 3.5.1.24]

The pathway described above: Secondary bile acid biosynthesis - Phocaeicola vulgatus
KEGG pathway bvu00121
Class: Metabolism > Lipid metabolism

The secondary bile acids are derived from the primary bile acids by the enzymatic action of intestinal bacteria through the process of deconjugation and dehydroxylation. The secondary bile acids in humans include deoxycholic acid and lithocholic acid, formed from the 7alpha-dehydroxylation of cholic acid and chenodeoxycholic acid, respectively.
